Styrene degradation - Enterococcus hirae
KEGG pathway ehr00643
Organism: Enterococcus hirae (Prokaryotes > Bacteria > Bacilli > Enterococcus)
Genes are placed on KEGG's reference pathway by orthology. The organism may not use every step.
Class: Metabolism > Xenobiotics biodegradation and metabolism

## Reactions
* Acrylamide => Acrylic acid. Acrylic acid + Ammonia <=> Acrylamide + H2O (R05551, EC 3.5.1.4). Catalysed by amidase: EHR_11765.
* 3-Vinylcatechol => 2-Hydroxy-6-oxoocta-2,4,7-trienoate. 3-Vinylcatechol + Oxygen <=> 2-Hydroxy-6-oxoocta-2,4,7-trienoate (R05404, EC 1.13.11.2). Catalysed by catechol 2,3-dioxygenase: EHR_02140.
* 2-Phenylacetamide => Phenylacetic acid. 2-Phenylacetamide + H2O <=> Phenylacetic acid + Ammonia (R02540, EC 3.5.1.4). Catalysed by amidase: EHR_11765.
